Starch and sucrose metabolism - Deinococcus wulumuqiensis
KEGG pathway dwu00500
Organism: Deinococcus wulumuqiensis (Prokaryotes > Bacteria > Deinococcota > Deinococcus)
The steps and any description are KEGG's general ones. This genome's genes are matched to them by orthology.
Class: Metabolism > Carbohydrate metabolism

## Trehalose biosynthesis, D-glucose-1P => trehalose (module M00565, complete in this genome)
(1) D-Glucose 1-phosphate => ADP-glucose. ATP + D-Glucose 1-phosphate <=> Diphosphate + ADP-glucose (R00948, EC 2.7.7.27). Catalysed by glucose-1-phosphate adenylyltransferase: DVJ83_02245, glgC (DVJ83_05965).
(2) ADP-glucose => Amylose. ADP-glucose + Amylose <=> ADP + Amylose (R02421, EC 2.4.1.21). Catalysed by starch synthase: DVJ83_08245.
(3) Amylose <=> Starch (R02110, EC 2.4.1.18). Catalysed by 1,4-alpha-glucan branching enzyme: DVJ83_02145.
(4) Starch => Maltodextrin. Starch + n H2O <=> (n+1) Maltodextrin (R11261, EC 3.2.1.68). Catalysed by isoamylase: glgX (DVJ83_12455).
(5) Maltodextrin <=> 1-alpha-D-[(1->4)-alpha-D-Glucosyl](n-1)-alpha-D-glucopyranoside (R01824, EC 5.4.99.15). Catalysed by (1->4)-alpha-D-glucan 1-alpha-D-glucosylmutase: treY (DVJ83_00115).
(6) 1-alpha-D-[(1->4)-alpha-D-Glucosyl](n-1)-alpha-D-glucopyranoside => alpha,alpha-Trehalose. 1-alpha-D-[(1->4)-alpha-D-Glucosyl](n-1)-alpha-D-glucopyranoside + H2O <=> alpha,alpha-Trehalose + Maltodextrin (R11256, EC 3.2.1.141). Catalysed by maltooligosyltrehalose trehalohydrolase: treZ (DVJ83_00120).

## Glycogen degradation, glycogen => glucose-6P (module M00855, complete in this genome)
(1) Starch => D-Glucose 1-phosphate. Starch + Orthophosphate <=> Amylose + D-Glucose 1-phosphate (R02111, EC 2.4.1.1). Catalysed by glycogen phosphorylase: DVJ83_00350; 4-alpha-glucanotransferase: malQ (DVJ83_05760); pullulanase: pulA (DVJ83_13180).
(2) D-Glucose 1-phosphate <=> D-Glucose 6-phosphate (R08639, EC 5.4.2.2). Catalysed by phosphoglucomutase: DVJ83_12665.

## Further reactions
D-Glucose => D-Glucose 6-phosphate. ATP + D-Glucose <=> ADP + D-Glucose 6-phosphate (R00299, EC 2.7.1.2). Catalysed by glucokinase: DVJ83_09195.
D-Glucose 6-phosphate <=> D-Fructose 6-phosphate (R00771, EC 5.3.1.9). Catalysed by glucose-6-phosphate isomerase: DVJ83_02630.
alpha,alpha'-Trehalose 6-phosphate => alpha,alpha-Trehalose. alpha,alpha'-Trehalose 6-phosphate + H2O <=> alpha,alpha-Trehalose + Orthophosphate (R02778, EC 3.1.3.12). Catalysed by trehalose 6-phosphate phosphatase: otsB (DVJ83_18135).
Starch <=> Dextrin + Maltose (R02112, EC 3.2.1.1, 3.2.1.133). Catalysed by cyclomaltodextrinase / maltogenic alpha-amylase / neopullulanase: DVJ83_05420; maltose alpha-D-glucosyltransferase / alpha-amylase: treS (DVJ83_01180).
Maltose => D-Glucose. Maltose + H2O <=> 2 D-Glucose (R00028, EC 3.2.1.20). Catalysed by alpha-glucosidase: DVJ83_04205, DVJ83_07705.
Maltose <=> alpha,alpha-Trehalose (R01557, EC 5.4.99.16). Catalysed by maltose alpha-D-glucosyltransferase / alpha-amylase: treS.
Maltose => D-Glucose + Amylose. Amylose + n D-Glucose <=> n Maltose (R05196, EC 2.4.1.25). Catalysed by 4-alpha-glucanotransferase: malQ.
Cyclomaltodextrin => Maltodextrin. Cyclomaltodextrin + H2O <=> Maltodextrin (R03122, EC 3.2.1.54). Catalysed by cyclomaltodextrinase / maltogenic alpha-amylase / neopullulanase: DVJ83_05420.
Maltodextrin => Maltose. Maltodextrin + H2O <=> Maltose (R11262, EC 3.2.1.1, 3.2.1.133). Catalysed by cyclomaltodextrinase / maltogenic alpha-amylase / neopullulanase: DVJ83_05420; maltose alpha-D-glucosyltransferase / alpha-amylase: treS.
Sucrose => D-Glucose + D-Fructose. Sucrose + H2O <=> D-Fructose + D-Glucose (R00801, EC 3.2.1.20). Catalysed by alpha-glucosidase: DVJ83_04205, DVJ83_07705.
D-Fructose => D-Fructose 6-phosphate. ATP + D-Fructose <=> ADP + D-Fructose 6-phosphate (R00760, EC 2.7.1.4). Catalysed by fructokinase: DVJ83_07695.
Sucrose => D-Fructose + Amylose. Sucrose + Amylose <=> D-Fructose + Amylose (R01823, EC 2.4.1.4). Catalysed by amylosucrase: DVJ83_06585.

## Modules complete in this genome
Trehalose biosynthesis, D-glucose-1P => trehalose (M00565)
Glycogen degradation, glycogen => glucose-6P (M00855)
Glycogen biosynthesis, glucose-1P => glycogen/starch (M00854)
